L-valine biosynthesis in Escherichia coli O83:H1 str. NRG 857C

Class: Amino-acid biosynthesis. Proteins placed by automatic annotation (unreviewed entries).

Sub-pathway: L-valine from pyruvate
Step 1 of 4: acetolactate synthase (EC 2.2.1.6). Genes: ilvH (NRG857_00405, A0A0H3EEY3), NRG857_00400 (A0A0H3EF03), NRG857_18310 (A0A0H3ENN6), NRG857_18305 (A0A0H3ENU4), NRG857_18720 (A0A0H3EQX7)
  2 pyruvate + H(+) = (2S)-2-acetolactate + CO2 [RHEA:25249]
Step 2 of 4: ketol-acid reductoisomerase (NADP(+)) (EC 1.1.1.86); ketol-acid reductoisomerase [NAD(P)(+)] (EC 1.1.1.383). Genes: ilvC (NRG857_18750, A0A0H3ENF6)
  (2R)-2,3-dihydroxy-3-methylbutanoate + NADP(+) = (2S)-2-acetolactate + NADPH + H(+) [RHEA:22068]
  (2R,3R)-2,3-dihydroxy-3-methylpentanoate + NADP(+) = (S)-2-ethyl-2-hydroxy-3-oxobutanoate + NADPH + H(+) [RHEA:13493]
Step 3 of 4: dihydroxy-acid dehydratase (EC 4.2.1.9). Genes: ilvD (NRG857_18735, A0A0H3EP43)
  (2R)-2,3-dihydroxy-3-methylbutanoate = 3-methyl-2-oxobutanoate + H2O [RHEA:24809]
  (2R,3R)-2,3-dihydroxy-3-methylpentanoate = (S)-3-methyl-2-oxopentanoate + H2O [RHEA:27694]
Step 4 of 4: branched-chain-amino-acid transaminase (EC 2.6.1.42). Genes: ilvE (NRG857_18730, A0A0H3ERU8)
  L-leucine + 2-oxoglutarate = 4-methyl-2-oxopentanoate + L-glutamate [RHEA:18321]
  L-isoleucine + 2-oxoglutarate = (S)-3-methyl-2-oxopentanoate + L-glutamate [RHEA:24801]
  L-valine + 2-oxoglutarate = 3-methyl-2-oxobutanoate + L-glutamate [RHEA:24813]
